# Selenocompound metabolism - Xiashengella succiniciproducens
KEGG pathway alkq00450
Organism: Xiashengella succiniciproducens (Prokaryotes > Bacteria > Bacteroidota > Xiashengella)
The steps and any description are KEGG's general ones. This genome's genes are matched to them by orthology.
Class: Metabolism > Metabolism of other amino acids

Reactions:
L-Selenocysteine => L-Alanine + Hydrogen selenide. L-Selenocysteine + Reduced acceptor <=> Hydrogen selenide + L-Alanine + Acceptor (R03599, EC 4.4.1.16). Catalysed by cysteine desulfurase / selenocysteine lyase: M9189_11950.
Selenate => Adenylyl selenate. ATP + Selenate <=> Diphosphate + Adenylyl selenate (R04929, EC 2.7.7.4). Catalysed by sulfate adenylyltransferase subunit 1: cysN (M9189_08725); sulfate adenylyltransferase subunit 2: cysD (M9189_08730).
L-Selenocystathionine => Selenohomocysteine. L-Selenocystathionine + H2O <=> Selenohomocysteine + Ammonia + Pyruvate (R04941, EC 4.4.1.13). Catalysed by cysteine-S-conjugate beta-lyase: M9189_06850.
Selenohomocysteine => L-Selenomethionine. Selenohomocysteine + 5-Methyltetrahydropteroyltri-L-glutamate <=> L-Selenomethionine + Tetrahydropteroyltri-L-glutamate (R09365, EC 2.1.1.13). Catalysed by 5-methyltetrahydrofolate--homocysteine methyltransferase: metH (M9189_01170).
L-Selenomethionine => Selenomethionyl-tRNA(Met). ATP + L-Selenomethionine + tRNA(Met) <=> AMP + Diphosphate + Selenomethionyl-tRNA(Met) (R04773, EC 6.1.1.10). Catalysed by methionyl-tRNA synthetase: metG (M9189_09095).
Selenite => Hydrogen selenide. Hydrogen selenide + 3 NADP+ + 3 H2O <=> Selenite + 3 NADPH + 5 H+ (R03596, EC 1.8.1.9). Catalysed by thioredoxin reductase (NADPH): trxB (M9189_05000).
Methylselenic acid => Methaneselenol. 2 NADPH + 2 H+ + Methylselenic acid <=> 2 NADP+ + 2 H2O + Methaneselenol (R09372, EC 1.8.1.9). Catalysed by thioredoxin reductase (NADPH): trxB.
